Photosynthesis > photophosphorylation > photosystem II > photosynthetic acclimation > non-photochemical quenching (NPQ) > qE/qZ-type quenching > regulatory protein (YCF10)
Salvia bowleyana, MapMan bin assignment (PLAZA 5.0)

Identifier: 1.1.1.5.3.1.6
Parent bin: Photosynthesis > photophosphorylation > photosystem II > photosynthetic acclimation > non-photochemical quenching (NPQ) > qE/qZ-type quenching

Genes assigned to this bin (1):
- SalBow1G3572
